A KEGG organism pathway
Organism: Leishmania panamensis (Eukaryotes > Protists > Euglenozoa > Kinetoplasts)
Projected from a reference pathway through KEGG orthologs, so not all of it need apply to this organism.
Only part of this genome's gene assignments is listed here.

[Genes]
* LPMP_351670: clathrin heavy chain, putative [K04646]
* LPMP_020480: ARP2/3 complex subunit, putative [K05755]
* LPMP_191060: actin-related protein 2, putative [K17260]
* LPMP_151310: actin-related protein 3, putative [K18584]

The pathway described above: Bacterial invasion of epithelial cells - Leishmania panamensis
KEGG pathway lpan05100
Class: Human Diseases > Infectious disease: bacterial
